Heme synthesis in Tessaracoccus massiliensis SIT6
Subsystem of AGORA2 Tessaracoccus massiliensis SIT6, a genome-scale metabolic model of Tessaracoccus massiliensis SIT6, version 2.01. It holds 8 reactions and 7 genes.

reaction | equation | compartment | EC | gene rule | PMID
G1SAT: glutamate-1-semialdehyde aminotransferase | L-Glutamate 1-semialdehyde <=> 5-Amino-4-oxopentanoate | cytosol | 5.4.3.8 | BN1186_RS11350 | -
PPBNGS: Porphobilinogen Synthase | 2 5-Amino-4-oxopentanoate => 2 Water + proton + Porphobilinogen | cytosol | 4.2.1.24 | BN1186_RS11345 | -
HMBS: Hydroxymethylbilane Synthase | Water + 4 Porphobilinogen => Hydroxymethylbilane + 4 Ammonium | cytosol | 2.5.1.61, 4.3.1.8 | BN1186_RS11355 | -
UPP3S: Uroporphyrinogen-Iii Synthase | Hydroxymethylbilane => Water + Uroporphyrinogen III | cytosol | 4.2.1.75 | BN1186_RS02790 | -
UPPDC1: Uroporphyrinogen Decarboxylase (Uroporphyrinogen Iii) | 4 proton + Uroporphyrinogen III => 4 Carbon dioxide + Coproporphyrinogen III | cytosol | 4.1.1.37 | BN1186_RS11330 | -
CPPPGO: Coproporphyrinogen Oxidase (O2 Required) | Coproporphyrinogen III + 2 proton + O2 => 2 Carbon dioxide + 2 Water + Protoporphyrinogen IX | cytosol | 1.3.3.3 | BN1186_RS11610 | -
HEMEOS: Heme O synthase | Farnesyl diphosphate + Water + Protoheme => Heme O + Diphosphate | cytosol | 2.5.1.- | BN1186_RS13890 | -
UPPDC2b: uroporphyrinogen decarboxylase (uroporphyrinogen I) | UroporphyrinogenI + 4 proton => 4 Carbon dioxide + Coproporphyrinogen I | cytosol | 4.1.1.37 | BN1186_RS11330 | -

Genes: BN1186_RS11610, BN1186_RS11350, BN1186_RS13890, BN1186_RS11355, BN1186_RS11345, BN1186_RS02790, BN1186_RS11330